Organism: Triticum dicoccoides
Source: MapMan bin assignment (PLAZA 5.0)

Genes assigned to this bin (1):
- LOC119307047 (receptor-like protein kinase 7)

MapMan bin: Phytohormone action > signalling peptides > NCRP (non-cysteine-rich-peptide) category > PIP/PIPL-peptide activity > PIP/PIPL peptide receptor (RLK7)
Identifier: 11.10.1.1.2
Parent bin: Phytohormone action > signalling peptides > NCRP (non-cysteine-rich-peptide) category > PIP/PIPL-peptide activity
